MapMan bin: Protein modification > phosphorylation > CMGC protein kinase superfamily > CDK protein kinase families > protein kinase (CDKB)
Species: Cucumis sativus
Database: MapMan bin assignment (MapMan store resource 536)
Identifier: 18.4.3.1.2
Parent bin: Protein modification > phosphorylation > CMGC protein kinase superfamily > CDK protein kinase families

Genes assigned to this bin (2):
- csav3_4g037650
- csav3_4g013560
